Organism: Homo sapiens

Components:
1. PDYN (Proenkephalin-B, UniProt P01213)
2. ACAD11 (Acyl-CoA dehydrogenase family member 11, UniProt Q709F0)

hu.MAP: huMAP3_03396.1
Evidence: machine learning method evidence used in automatic assertion (ECO:0008004)

Complex: Predicted complex ACAD11-PDYN
Complex Portal accession: CPX-13393